Organism: Armillaria solidipes. Proteins placed by automatic annotation (unreviewed entries).

Other members. Genes: ARMSODRAFT_987425 (A0A2H3CB39)

Pathway: glycerol degradation via glycerol kinase pathway (polyol metabolism) in Armillaria solidipes.
